Organism: Cohnella terricola. Proteins placed by automatic annotation (unreviewed entries).

Sub-pathway: dUMP from dCTP (dUTP route)
Step 2 of 2: dUTP diphosphatase (EC 3.6.1.23). Genes: dut (FPZ45_17725, A0A559JCN4)
  dUTP + H2O = dUMP + diphosphate + H(+) [RHEA:10248]

Pathway: dUMP biosynthesis (pyrimidine metabolism) in Cohnella terricola.
